Organism: Thermohalobacter berrensis. Proteins placed by automatic annotation (unreviewed entries).

Member: beta-ketoacyl-[acyl-carrier-protein] synthase III (EC 2.3.1.180); branched-chain beta-ketoacyl-[acyl-carrier-protein] synthase (EC 2.3.1.300). Genes: fabH (BET03_00770, A0A419TB96)
  malonyl-[ACP] + acetyl-CoA + H(+) = 3-oxobutanoyl-[ACP] + CO2 + CoA [RHEA:12080]
  2-methylpropanoyl-CoA + malonyl-[ACP] + H(+) = 4-methyl-3-oxopentanoyl-[ACP] + CO2 + CoA [RHEA:42268]
  3-methylbutanoyl-CoA + malonyl-[ACP] + H(+) = 5-methyl-3-oxohexanoyl-[ACP] + CO2 + CoA [RHEA:42272]
  (2S)-2-methylbutanoyl-CoA + malonyl-[ACP] + H(+) = (4S)-4-methyl-3-oxohexanoyl-[ACP] + CO2 + CoA [RHEA:42276]
Member: 3-oxoacyl-[acyl-carrier-protein] reductase (EC 1.1.1.100). Genes: BET03_00785 (A0A419TA98)
  a (3R)-hydroxyacyl-[ACP] + NADP(+) = a 3-oxoacyl-[ACP] + NADPH + H(+) [RHEA:17397]
Member: beta-ketoacyl-[acyl-carrier-protein] synthase I (EC 2.3.1.41); beta-ketoacyl-[acyl-carrier-protein] synthase II (EC 2.3.1.179). Genes: BET03_00795 (A0A419TAB1)
  a fatty acyl-[ACP] + malonyl-[ACP] + H(+) = a 3-oxoacyl-[ACP] + holo-[ACP] + CO2 [RHEA:22836]
  (9Z)-hexadecenoyl-[ACP] + malonyl-[ACP] + H(+) = 3-oxo-(11Z)-octadecenoyl-[ACP] + holo-[ACP] + CO2 [RHEA:55040]
Other members. Genes: BET03_08255 (A0A419T8N7), acpP (BET03_00790, A0A419TAA4)

Pathway: fatty acid biosynthesis (lipid metabolism) in Thermohalobacter berrensis.
